MapMan bin: Solute transport > carrier-mediated transport > MFS superfamily > OCT family
Species: Cucumis sativus
Database: MapMan bin assignment (MapMan store resource 536)
Identifier: 24.2.2.3
Parent bin: Solute transport > carrier-mediated transport > MFS superfamily
Child terms with annotated genes: Solute transport > carrier-mediated transport > MFS superfamily > OCT family > nicotinate transporter (NiaP) (1); Solute transport > carrier-mediated transport > MFS superfamily > OCT family > organic cation transporter (OCT) (3)

Solute transport > carrier-mediated transport > MFS superfamily > OCT family > nicotinate transporter (NiaP) (1):
csav3_3g018060

Solute transport > carrier-mediated transport > MFS superfamily > OCT family > organic cation transporter (OCT) (3):
- csav3_3g022700
- csav3_3g022710
- csav3_3g005710
